Chemokine signaling pathway - Arvicola amphibius (Eurasian water vole)
KEGG pathway aamp04062
Organism: Arvicola amphibius (Eurasian water vole) (Eukaryotes > Animals > Mammals > Rodents)
Genes are placed on KEGG's reference pathway by orthology. The organism may not use every step.
Class: Organismal Systems > Immune system

[Interactions and regulation (reference wiring, genes placed by orthology)]
  Ppbp group (Ppbp, Cxcl9, Cxcl10, Cxcl11, Cxcl12, Cxcl13, Cxcl16, Cx3cl1, Ccl1, Ccl5, Ccl17, Ccl19, Ccl20, Ccl21, Ccl22, Ccl24, Ccl25, Ccl26, Ccl28, 119816212 [CXCL1_2_3], 119816216 [CXCL1_2_3], 119805712 [CXCL5_6], 119802456 [PF4], 119828124 [XCL], 119812596 [CCL2], 119812726 [CCL2], 119812410 [CCL3], 119812946 [CCL3], 119812982 [CCL3], 119812981 [CCL4], 119813081 [CCL4], 119811675 [CCL6], 119812599 [CCL7], 119812725 [CCL8], 119811676 [CCL9], 119812598 [CCL11], 119826712 [CCL27]) activates Cxcr3 group (Cxcr3, Cxcr4, Cxcr5, Cxcr6, Xcr1, Cx3cr1, Ccr8, Ccr6, Ccr9, Ccr4, Ccr7, Ccr2, Ccr10, 119821437 [CXCR2], 119821970 [CXCR1], 119809618 [CCR5], 119810078 [CCR1], 119810084 [CCR1], 119809679 [CCR3]) by binding.
  Cxcr3 group activates Jak2/Jak3 and Gnai3 group (Gnai3, Gnai1, Gnai2, 119804038 [GNAI]).
  Cxcr3 group is linked to 119812597 [GNAQ] (relation type not given).
  Jak2/Jak3 activates Stat1 group (Stat1, Stat2, Stat3, 119811038 [STAT5B]) by phosphorylation.
  Gnai3 group inhibits Adcy1 group (Adcy1, Adcy2, Adcy3, Adcy4, Adcy5, Adcy6, Adcy7, Adcy8, Adcy9).
  Gnai3 group activates Lyn group (Lyn, Hck, Fgr, Src).
  Gnai3 group dissociates from Gnb1 group (Gnb1, Gnb2, Gnb3, Gnb4, Gnb5, Gng2, Gng3, Gng4, Gng5, Gng7, Gng8, Gng10, Gng11, Gng14, Gng12, Gng13, Gngt1, Gngt2, 119811057 [GNG5], 119816264 [GNG5], 119827664 [GNG5], 119826883 [GNG11]).
  Adcy1 group activates Prkacb/Prkaca via 3',5'-Cyclic AMP.
  Gnb1 group activates Prex1, Pik3cb group (Pik3cb, Pik3cd, Pik3ca, Pik3r1, Pik3r2, 119817743 [PIK3R1_2_3]) and Plcb2 group (Plcb2, Plcb1, Plcb4, Plcb3, Plcg1, Plcg2).
  Pik3cb group indirectly activates Hras group (Hras, Kras, Nras, 119804230 [KRAS]) and Prkcz.
  Pik3cb group activates Akt1/Akt2/Akt3 and Prex1 via Phosphatidylinositol-3,4,5-trisphosphate.
  Pik3cb group activates Itk.
  Pik3cb group activates Ptk2 by phosphorylation.
  Prkcz activates Mapk3/Mapk1.
  Hras group activates Raf1/Braf/119805902 [RAF1].
  Raf1/Braf/119805902 [RAF1] activates Map2k1 by phosphorylation.
  Map2k1 activates Mapk3/Mapk1 by phosphorylation.
  Prex1 activates Rac1 group (Rac1, Rac2, Rac3, 119814535 [RAC1]).
  Rac1 group indirectly activates Pak1.
  Akt1/Akt2/Akt3 acts indirectly on Chuk/Ikbkb/Ikbkg (phosphorylation).
  Akt1/Akt2/Akt3 inhibits Gsk3a/Gsk3b and Foxo3 by phosphorylation.
  Chuk/Ikbkb/Ikbkg phosphorylates Nfkbia/Nfkbib.
  Nfkbia/Nfkbib dissociates from Nfkb1/Rela.
  Itk activates Vav3/Vav1/Vav2.
  Vav3/Vav1/Vav2 activates Rac1 group and Rhoa/119807840 [RHOA].
  Vav3/Vav1/Vav2 indirectly activates Cdc42/119806427 [CDC42].
  Cdc42/119806427 [CDC42] activates Pak1, Was and the complex of Pard3 + Prkcz + Tiam1.
  Rhoa/119807840 [RHOA] activates Rock1/Rock2.
  Ptk2 activates Pxn by phosphorylation.
  Ptk2 binds Bcar1.
  Bcar1 binds Crk/Crkl.
  Plcb2 group activates D-myo-Inositol 1,4,5-trisphosphate.
  Plcb2 group activates Prkcb/Prkcd via Diacylglycerol.
  Prkcb/Prkcd indirectly activates Ncf1 and Ptk2b.
  Ptk2b activates the complex of Ptk2 + Crk/Crkl + Bcar1 + Pxn.
  Lyn group activates Shc1 group (Shc1, Shc2, Shc3, Shc4) and Itk.
  Lyn group activates Pik3cb group, the complex of Dock2 + Elmo1, Ptk2b and Ptk2 by phosphorylation.
  Lyn group is linked to Pik3cg/Pik3r5/Pik3r6 (relation type not given).
  Shc1 group binds Grb2.
  Grb2 binds Sos1/Sos2.
  Sos1/Sos2 indirectly activates Hras group.
  Pik3cg/Pik3r5/Pik3r6 is linked to Phosphatidylinositol-3,4,5-trisphosphate (relation type not given).
  Pik3cg/Pik3r5/Pik3r6 is linked to Itk, Ptk2, Hras group and Prkcz (relation type not given).
  The complex of Dock2 + Elmo1 activates Rac1 group.
  Ptk2b binds Pxn and Crk/Crkl.
  119812597 [GNAQ] is linked to Plcb2 group (relation type not given).
  Grk1 group (Grk1, Grk2, Grk3, Grk4, Grk5, Grk6) phosphorylates Cxcr3 group.
  Tiam1 activates Rac1 group.
  Arrb1/Arrb2 binds Cxcr3 group.
  Diacylglycerol indirectly activates Rasgrp2.
  Rasgrp2 activates Rap1a/Rap1b.
  Rap1a/Rap1b indirectly activates Cdc42/119806427 [CDC42].
  Calcium cation indirectly activates Rasgrp2.
  Calcium cation activates Prkcb/Prkcd.

[Genes]
  Grk1 (119812646): rhodopsin kinase GRK1 [K00909; EC 2.7.11.14]
  Grk2 (119824874): LOW QUALITY PROTEIN: beta-adrenergic receptor kinase 1 [K00910; EC 2.7.11.15]
  Grk3 (119825427): beta-adrenergic receptor kinase 2 isoform X1 [K00910; EC 2.7.11.15]
  Pik3cb (119810503): phosphatidylinositol 4,5-bisphosphate 3-kinase catalytic subunit beta isoform isoform X1 [K00922; EC 2.7.1.153]
  Pik3cd (119816315): phosphatidylinositol 4,5-bisphosphate 3-kinase catalytic subunit delta isoform isoform X1 [K00922; EC 2.7.1.153]
  Pik3ca (119826317): LOW QUALITY PROTEIN: phosphatidylinositol 4,5-bisphosphate 3-kinase catalytic subunit alpha isoform [K00922; EC 2.7.1.153]
  Plcg1 (119814207): 1-phosphatidylinositol 4,5-bisphosphate phosphodiesterase gamma-1 isoform X1 [K01116; EC 3.1.4.11]
  Bad (119820525): bcl2-associated agonist of cell death isoform X1 [K02158]
  Nfkb1 (119801102): nuclear factor NF-kappa-B p105 subunit isoform X1 [K02580]
  Nfkbib (119820618): NF-kappa-B inhibitor beta [K02581]
  Pik3r1 (119808979): phosphatidylinositol 3-kinase regulatory subunit alpha isoform X1 [K02649]
  Pik3r2 (119812102): phosphatidylinositol 3-kinase regulatory subunit beta [K02649]
  119817743: phosphoinositide-3-kinase regulatory subunit alpha/beta/delta [K02649]
  Hras (119800249): GTPase HRas isoform X1 [K02833]
  Gsk3b (119824224): LOW QUALITY PROTEIN: glycogen synthase kinase-3 beta [K03083; EC 2.7.11.26]
  Sos1 (119806329): LOW QUALITY PROTEIN: son of sevenless homolog 1 [K03099]
  Sos2 (119818434): son of sevenless homolog 2 isoform X1 [K03099]
  119821970: C-X-C chemokine receptor type 1 [K04175]
  119810078: C-C chemokine receptor type 1 [K04176]
  119810084: C-C chemokine receptor type 1 [K04176]
  Ccr2 (119809805): C-C chemokine receptor type 2 [K04177]
  119809679: C-C chemokine receptor type 3 [K04178]
  Ccr4 (119810842): C-C chemokine receptor type 4 [K04179]
  119809618: C-C chemokine receptor type 5 [K04180]
  Ccr6 (119820251): LOW QUALITY PROTEIN: C-C chemokine receptor type 6 [K04181]
  Ccr7 (119812975): C-C chemokine receptor type 7 [K04182]
  Ccr8 (119808795): C-C chemokine receptor type 8 [K04183]
  Ccr9 (119810787): C-C chemokine receptor type 9 [K04184]
  Ccr10 (119811391): C-C chemokine receptor type 10 [K04185]
  Cxcr3 (119805089): C-X-C chemokine receptor type 3 [K04188]
  Cxcr4 (119827638): C-X-C chemokine receptor type 4 [K04189]
  Cxcr5 (119810596): C-X-C chemokine receptor type 5 [K04190]
  Cxcr6 (119808917): C-X-C chemokine receptor type 6 [K04191]
  Cx3cr1 (119810233): CX3C chemokine receptor 1 [K04192]
  Xcr1 (119810839): chemokine XC receptor 1 [K04193]
  Pard3 (119802077): partitioning defective 3 homolog isoform X1 [K04237]
  Prkacb (119800975): LOW QUALITY PROTEIN: cAMP-dependent protein kinase catalytic subunit beta [K04345; EC 2.7.11.11]
  Prkaca (119802004): cAMP-dependent protein kinase catalytic subunit alpha [K04345; EC 2.7.11.11]
  Gng14 (119801689): LOW QUALITY PROTEIN: putative guanine nucleotide-binding protein G(I)/G(S)/G(O) subunit gamma-14 [K04347]
  Gng12 (119807698): guanine nucleotide-binding protein G(I)/G(S)/G(O) subunit gamma-12 [K04347]
  Rap1a (119800929): ras-related protein Rap-1A [K04353]
  Grb2 (119813014): growth factor receptor-bound protein 2 [K04364]
  Braf (119806667): LOW QUALITY PROTEIN: serine/threonine-protein kinase B-raf [K04365; EC 2.7.11.1]
  119805902: RAF proto-oncogene serine/threonine-protein kinase [K04366; EC 2.7.11.1]
  Raf1 (119808272): RAF proto-oncogene serine/threonine-protein kinase isoform X1 [K04366; EC 2.7.11.1]
  Map2k1 (119809903): dual specificity mitogen-activated protein kinase kinase 1 [K04368; EC 2.7.12.2]
  Mapk3 (119813356): mitogen-activated protein kinase 3 [K04371; EC 2.7.11.24]
  Mapk1 (119824680): mitogen-activated protein kinase 1 [K04371; EC 2.7.11.24]
  119814535: Ras-related C3 botulinum toxin substrate 1 [K04392]
  Rac1 (119824999): ras-related C3 botulinum toxin substrate 1 isoform X1 [K04392]
  119806427: cell division control protein 42 homolog [K04393]
  Cdc42 (119816496): cell division control protein 42 homolog [K04393]
  Pak1 (119802636): serine/threonine-protein kinase PAK 1 [K04409; EC 2.7.11.1]
  Crk (119811835): adapter molecule crk isoform X1 [K04438]
  Crkl (119824768): crk-like protein [K04438]
  Arrb1 (119802788): beta-arrestin-1 [K04439]
  Arrb2 (119812847): beta-arrestin-2 isoform X1 [K04439]
  Jak2 (119822265): tyrosine-protein kinase JAK2 isoform X1 [K04447; EC 2.7.10.2]
  Akt1 (119818643): RAC-alpha serine/threonine-protein kinase isoform X1 [K04456; EC 2.7.11.1]
  Akt2 (119820487): RAC-beta serine/threonine-protein kinase [K04456; EC 2.7.11.1]
  Akt3 (119827246): RAC-gamma serine/threonine-protein kinase isoform X1 [K04456; EC 2.7.11.1]
  Chuk (119816335): inhibitor of nuclear factor kappa-B kinase subunit alpha isoform X1 [K04467; EC 2.7.11.10]
  119807840: Ras homolog gene family, member A [K04513]
  Rhoa (119810493): transforming protein RhoA [K04513]
  Rock1 (119814203): rho-associated protein kinase 1 isoform X1 [K04514; EC 2.7.11.39]
  Gnb1 (119816464): guanine nucleotide-binding protein G(I)/G(S)/G(T) subunit beta-1 [K04536]
  Gnb2 (119824505): guanine nucleotide-binding protein G(I)/G(S)/G(T) subunit beta-2 [K04537]
  Gnb4 (119826318): guanine nucleotide-binding protein subunit beta-4 isoform X1 [K04538]
  Gnb5 (119809908): guanine nucleotide-binding protein subunit beta-5 [K04539]
  Gng3 (119802568): LOW QUALITY PROTEIN: guanine nucleotide-binding protein G(I)/G(S)/G(O) subunit gamma-3 [K04540]
  Gng4 (119817037): guanine nucleotide-binding protein G(I)/G(S)/G(O) subunit gamma-4 [K04541]
  Gng5 (119800840): guanine nucleotide-binding protein G(I)/G(S)/G(O) subunit gamma-5 [K04542]
  119811057: guanine nucleotide-binding protein G(I)/G(S)/G(O) subunit gamma-5-like [K04542]
  119816264: guanine nucleotide-binding protein G(I)/G(S)/G(O) subunit gamma-5-like [K04542]
  119827664: guanine nucleotide-binding protein G(I)/G(S)/G(O) subunit gamma-5-like [K04542]
  Gng7 (119819148): guanine nucleotide-binding protein G(I)/G(S)/G(O) subunit gamma-7 [K04543]
  Gng8 (119821677): guanine nucleotide-binding protein G(I)/G(S)/G(O) subunit gamma-8 [K04544]
  Gng10 (119825980): guanine nucleotide-binding protein G(I)/G(S)/G(O) subunit gamma-10 [K04545]
  Gng11 (119807595): guanine nucleotide-binding protein G(I)/G(S)/G(O) subunit gamma-11 [K04546]
  119826883: guanine nucleotide-binding protein G(I)/G(S)/G(O) subunit gamma-11-like [K04546]
  Gng13 (119812877): guanine nucleotide-binding protein G(I)/G(S)/G(O) subunit gamma-13 [K04547]
  Gngt1 (119808263): guanine nucleotide-binding protein G(T) subunit gamma-T1 [K04548]
  Gngt2 (119812508): guanine nucleotide-binding protein G(I)/G(S)/G(O) subunit gamma-T2 [K04549]
  Gnai3 (119800621): guanine nucleotide-binding protein G(i) subunit alpha-3 [K04630]
  Gnai1 (119803872): guanine nucleotide-binding protein G(i) subunit alpha-1 isoform X1 [K04630]
  119804038: guanine nucleotide-binding protein G(i) subunit alpha-2-like [K04630]
  Gnai2 (119809628): guanine nucleotide-binding protein G(i) subunit alpha-2 [K04630]
  119812597: guanine nucleotide-binding protein G(q) subunit alpha [K04634]
  Stat3 (119811206): signal transducer and activator of transcription 3 isoform X1 [K04692]
  Nfkbia (119818958): NF-kappa-B inhibitor alpha [K04734]
  Rela (119803437): transcription factor p65 isoform X1 [K04735]
  119821437: C-X-C chemokine receptor type 2 [K05050]
  119802456: platelet factor 4 [K05407]
  119812410: C-C motif chemokine 3 [K05408]
  119812946: C-C motif chemokine 3 [K05408]
  119812982: C-C motif chemokine 3 [K05408]
  Cxcl9 (119817000): C-X-C motif chemokine 9 [K05416]
  119816212: C-X-C motif chemokine 1/2/3 [K05505]
  119816216: C-X-C motif chemokine 1/2/3 [K05505]
  119805712: C-X-C motif chemokine 5/6 [K05506]
  119828124: C motif chemokine [K05507]
  Cx3cl1 (119801983): fractalkine [K05508]
  119812599: C-C motif chemokine 7 [K05509]
  119811675: C-C motif chemokine 6 [K05510]
  Ccl19 (119826769): C-C motif chemokine 19 [K05512]
  Ccl28 (119809972): C-C motif chemokine 28 [K05513]
  Ccl1 (119811440): C-C motif chemokine 1 [K05514]
  Src (119814345): proto-oncogene tyrosine-protein kinase Src [K05704; EC 2.7.10.2]
  Ptk2 (119823930): focal adhesion kinase 1 isoform X1 [K05725; EC 2.7.10.2]
  Bcar1 (119802091): breast cancer anti-estrogen resistance protein 1 isoform X1 [K05726]
  Vav3 (119800879): guanine nucleotide exchange factor VAV3 [K05730]
  Vav1 (119812605): proto-oncogene vav [K05730]
  Vav2 (119818632): guanine nucleotide exchange factor VAV2 isoform X1 [K05730]
  Tiam1 (119824846): T-lymphoma invasion and metastasis-inducing protein 1 [K05731]
  Was (119804972): wiskott-Aldrich syndrome protein [K05747]
  Pxn (119824800): paxillin isoform X1 [K05760]
  Lyn (119826164): tyrosine-protein kinase Lyn isoform X1 [K05854; EC 2.7.10.2]
  Plcb2 (119814344): 1-phosphatidylinositol 4,5-bisphosphate phosphodiesterase beta-2 isoform X1 [K05858; EC 3.1.4.11]
  Plcb1 (119814366): 1-phosphatidylinositol 4,5-bisphosphate phosphodiesterase beta-1 isoform X1 [K05858; EC 3.1.4.11]
  Plcb4 (119814933): 1-phosphatidylinositol 4,5-bisphosphate phosphodiesterase beta-4 [K05858; EC 3.1.4.11]
  Plcb3 (119824882): 1-phosphatidylinositol 4,5-bisphosphate phosphodiesterase beta-3 [K05858; EC 3.1.4.11]
  Plcg2 (119801950): 1-phosphatidylinositol 4,5-bisphosphate phosphodiesterase gamma-2 [K05859; EC 3.1.4.11]
  Ptk2b (119799720): protein-tyrosine kinase 2-beta isoform X1 [K05871; EC 2.7.10.2]
  Prkcd (119827346): protein kinase C delta type [K06068; EC 2.7.11.13]
  Shc1 (119800744): SHC-transforming protein 1 isoform X1 [K06279]
  Ikbkb (119812324): inhibitor of nuclear factor kappa-B kinase subunit beta [K07209; EC 2.7.11.10]
  Ikbkg (119804668): NF-kappa-B essential modulator isoform X1 [K07210]
  Itk (119812250): IL2-inducible T-cell kinase [K07363; EC 2.7.10.2]
  Gnb3 (119806987): guanine nucleotide-binding protein G(I)/G(S)/G(T) subunit beta-3 isoform X1 [K07825]
  Gng2 (119800221): guanine nucleotide-binding protein G(I)/G(S)/G(O) subunit gamma-2 [K07826]
  119804230: GTPase KRas [K07827]
  Kras (119806318): GTPase KRas isoform X1 [K07827]
  Nras (119801497): GTPase NRas [K07828]
  Rap1b (119803252): ras-related protein Rap-1b [K07836]
  Rac2 (119822752): ras-related C3 botulinum toxin substrate 2 [K07860]
  Rac3 (119812100): ras-related C3 botulinum toxin substrate 3 isoform X1 [K07861]
  Ncf1 (119825197): LOW QUALITY PROTEIN: neutrophil cytosol factor 1 [K08011]
  Adcy1 (119800365): adenylate cyclase type 1 [K08041; EC 4.6.1.1]
  Adcy2 (119809754): adenylate cyclase type 2 [K08042; EC 4.6.1.1]
  Adcy3 (119807554): adenylate cyclase type 3 isoform X1 [K08043; EC 4.6.1.1]
  Adcy4 (119800380): adenylate cyclase type 4 [K08044; EC 4.6.1.1]
  Adcy5 (119824190): adenylate cyclase type 5 [K08045; EC 4.6.1.1]
  Adcy6 (119822579): adenylate cyclase type 6 isoform X1 [K08046; EC 4.6.1.1]
  Adcy7 (119801694): adenylate cyclase type 7 isoform X1 [K08047; EC 4.6.1.1]
  Adcy8 (119823121): adenylate cyclase type 8 isoform X1 [K08048; EC 4.6.1.1]
  Adcy9 (119811771): adenylate cyclase type 9 isoform X1 [K08049; EC 4.6.1.1]
  Grk4 (119808870): G protein-coupled receptor kinase 4 isoform X1 [K08291; EC 2.7.11.16]
  Grk5 (119812381): G protein-coupled receptor kinase 5 isoform X1 [K08291; EC 2.7.11.16]
  Grk6 (119816894): G protein-coupled receptor kinase 6 isoform X1 [K08291; EC 2.7.11.16]
  Gsk3a (119820586): glycogen synthase kinase 3 alpha [K08822; EC 2.7.11.26]
  Fgr (119816480): tyrosine-protein kinase Fgr [K08891; EC 2.7.10.2]
  Hck (119814087): LOW QUALITY PROTEIN: tyrosine-protein kinase HCK [K08893; EC 2.7.10.2]
  Foxo3 (119820620): forkhead box protein O3 [K09408]
  Ppbp (119802114): platelet basic protein [K10029]
  Cxcl12 (119806470): stromal cell-derived factor 1 isoform X1 [K10031]
  Cxcl13 (119804192): C-X-C motif chemokine 13 [K10032]
  Cxcl16 (119812203): C-X-C motif chemokine 16 [K10035]
  Jak3 (119811901): tyrosine-protein kinase JAK3 isoform X1 [K11218; EC 2.7.10.2]
  Stat1 (119803912): signal transducer and activator of transcription 1-alpha/beta [K11220]
  Stat2 (119803231): signal transducer and activator of transcription 2 [K11221]
  119811038: signal transducer and activator of transcription 5B [K11224]
  Rasgrp2 (119802087): LOW QUALITY PROTEIN: RAS guanyl-releasing protein 2 [K12361]
  Prex1 (119814867): phosphatidylinositol 3,4,5-trisphosphate-dependent Rac exchanger 1 protein [K12365]
  Elmo1 (119816508): engulfment and cell motility protein 1 [K12366]
  Dock2 (119811683): dedicator of cytokinesis protein 2 [K12367]
  Ccl5 (119811677): C-C motif chemokine 5 [K12499]
  Cxcl10 (119810520): C-X-C motif chemokine 10 [K12671]
  Cxcl11 (119818312): C-X-C motif chemokine 11 [K12672]
  119812981: C-C motif chemokine 4 [K12964]
  119813081: C-C motif chemokine 4 [K12964]
  Ccl25 (119825339): C-C motif chemokine 25 isoform X1 [K13072]
  119812596: C-C motif chemokine 2 [K14624]
  119812726: C-C motif chemokine 2 [K14624]
  Ccl20 (119821522): C-C motif chemokine 20 isoform X1 [K14625]
  Ccl21 (119826653): C-C motif chemokine 21 [K16062]
  119812725: C-C motif chemokine 8 [K16596]
  119812598: C-C motif chemokine 11 [K16597]
  119826712: C-C motif chemokine 27 [K16598]
  Rock2 (119807701): rho-associated protein kinase 2 isoform X1 [K17388; EC 2.7.11.39]
  Shc2 (119825434): SHC-transforming protein 2 [K17447]
  Shc3 (119817129): SHC-transforming protein 3 [K17448]
  Shc4 (119815646): SHC-transforming protein 4 isoform X1 [K17449]
  Prkcz (119816609): protein kinase C zeta type [K18952; EC 2.7.11.13]
  Prkcb (119822917): protein kinase C beta type isoform X1 [K19662; EC 2.7.11.13]
  Ccl17 (119802202): C-C motif chemokine 17 [K21083]
  Ccl22 (119802346): C-C motif chemokine 22 [K21095]
  Ccl26 (119824488): C-C motif chemokine 26 [K21096]
  Ccl24 (119825511): C-C motif chemokine 24 [K21097]
  Pik3cg (119819055): phosphatidylinositol 4,5-bisphosphate 3-kinase catalytic subunit gamma isoform [K21289; EC 2.7.1.153]
  Pik3r5 (119812089): phosphoinositide 3-kinase regulatory subunit 5 [K21290]
  Pik3r6 (119812321): phosphoinositide 3-kinase regulatory subunit 6 isoform X1 [K21290]
  119811676: C-C motif chemokine 9 [K22671]
